Lysine metabolism in Kosakonia sacchari SP1
Subsystem of AGORA2 Kosakonia sacchari SP1, a genome-scale metabolic model of Kosakonia sacchari SP1, version 2.01. It holds 11 reactions and 17 genes.
Reactions are grouped by the subsystem they have in other AGORA2 strains.

- L-Aspartate 4-semialdehyde + Pyruvate ⇌ 4-hydroxy-tetrahydrodipicolinate + Water + proton in the cytoplasm. 4-hydroxy-tetrahydrodipicolinate synthase, encoded by 1235834.3.1048.peg or 1235834.3.2567.peg or 1235834.3.3389.peg or 1235834.3.4116.peg.
- 4-hydroxy-tetrahydrodipicolinate + proton + Nicotinamide adenine dinucleotide - reduced ⇌ Water + Nicotinamide adenine dinucleotide + 2,3,4,5-Tetrahydrodipicolinate in the cytoplasm. 4-hydroxy-tetrahydrodipicolinate reductase, encoded by 1235834.3.2294.peg.
- Water + Succinyl-CoA + 2,3,4,5-Tetrahydrodipicolinate → Coenzyme A + N-Succinyl-2-L-amino-6-oxoheptanedioate in the cytoplasm. tetrahydrodipicolinate succinylase (EC 2.3.1.117), encoded by 1235834.3.2409.peg.
- 2-Oxoglutarate + N-Succinyl-LL-2,6-diaminoheptanedioate ⇌ L-glutamate + N-Succinyl-2-L-amino-6-oxoheptanedioate in the cytoplasm. succinyldiaminopimelate transaminase (EC 2.6.1.17), encoded by 1235834.3.4330_8.peg.
- Water + N6-Acetyl-LL-2,6-diaminoheptanedioate ⇌ LL-2,6-Diaminoheptanedioate + Acetate in the cytoplasm. N-acetyl-L,L-diaminopimelate deacetylase (EC 3.5.1.47), encoded by 1235834.3.4195_17.peg.
- LL-2,6-Diaminoheptanedioate ⇌ meso-2,6-Diaminoheptanedioate in the cytoplasm. diaminopimelate epimerase (EC 5.1.1.7), encoded by dapF.
- meso-2,6-Diaminoheptanedioate + proton → Carbon dioxide + L-lysine in the cytoplasm. diaminopimelate decarboxylase (EC 4.1.1.20), encoded by 1235834.3.1648_22.peg or 1235834.3.4207_22.peg or 1235834.3.4241_21.peg or 1235834.3.646_21.peg.
- L-lysine ⇌ (3S)-3,6-Diaminohexanoate in the cytoplasm. Lysine 2,3-aminomutase (EC 5.4.3.2), encoded by epmB.
- proton + L-lysine → 1,5-Diaminopentane + Carbon dioxide in the cytoplasm. lysine decarboxylase (EC 4.1.1.18), encoded by C813_RS41660.
- Acetyl-CoA + 2-Oxoglutarate + Water → Coenzyme A + proton + Homocitrate in the cytoplasm. homocitrate synthase (EC 2.3.3.14), encoded by nifV.
- Water + N-Succinyl-LL-2,6-diaminoheptanedioate → LL-2,6-Diaminoheptanedioate + Succinate in the cytoplasm. succinyl-diaminopimelate desuccinylase (EC 3.5.1.18), encoded by 1235834.3.3382.peg.